phaeogem Fistulifera solaris: Reactions with no subsystem (part 6 of 10)
Organism: Fistulifera solaris
1096 reactions and 4134 genes.

562. 23S rRNA (guanosine2251-2'-O)-methyltransferase (RXN-11588)
   S-adenosyl-L-methionine + guanosine2251 in 23S rRNA -> 2-O-methylguanosine2251 in 23S rRNA + S-adenosyl-L-homocysteine + H+  (cytosol)
   Genes: (FisN_2Lh555 and FisN_2Hh555) or (FisN_4Hu446)

563. 16S rRNA (cytosine967-C5)-methyltransferase (RXN-11591)
   S-adenosyl-L-methionine + a cytosine967 in 16S rRNA -> a 5-methylcytosine967 in 16S rRNA + S-adenosyl-L-homocysteine + H+  (cytosol)
   Genes: FisN_2Hh121 and FisN_2Lh121

564. 23S rRNA (pseudouridine1915-N3)-methyltransferase (RXN-11592)
   S-adenosyl-L-methionine + a pseudouridine1915 in 23S rRNA -> S-adenosyl-L-homocysteine + an N3-methylpseudouridine1915 in 23S rRNA + H+  (cytosol)
   Genes: FisN_18Hh167 and FisN_18Lh167

565. 23S rRNA (adenine1618-N6)-methyltransferase (RXN-11596)
   S-adenosyl-L-methionine + adenine1618 in 23S rRNA -> an N6-methyladenine1618 in 23S rRNA + S-adenosyl-L-homocysteine + H+  (cytosol)
   Genes: FisN_1Lh460 and FisN_1Hh460

566. 16S rRNA (uracil1498-N3)-methyltransferase (RXN-11598)
   S-adenosyl-L-methionine + a uracil1498 in 16S rRNA -> S-adenosyl-L-homocysteine + an N3-methyluracil1498 in 16S rRNA + H+  (cytosol)
   Genes: (FisN_11Lh181 and FisN_11Hh181) or (FisN_1Lh477 and FisN_1Hh477)

567. 23S rRNA (cytosine1962-C5)-methyltransferase (RXN-11602)
   S-adenosyl-L-methionine + a cytosine1962 in 23S rRNA -> a 5-methylcytosine1962 in 23S rRNA + S-adenosyl-L-homocysteine + H+  (cytosol)
   Genes: (FisN_5Hh033 and FisN_5Lh033) or (FisN_7Hh248 and FisN_7Lh248) or (FisN_15Hh263 and FisN_15Lh263)

568. hyaluronidase (RXN-11618)
   dermatan sulfate containing 4-O-sulfo-N-acetyl-D-galactosamine and L-iduronate 2-O-sulfate + H2O -> dermatan sulfate repeat unit  (cytosol)
   Genes: FisN_2Lh305 and FisN_2Hh305

569. RXN-11620
   H2O + chondroitin sulfate -> chondroitin sulfate disaccharide  (cytosol)
   Genes: FisN_2Lh305 and FisN_2Hh305

570. 18S rRNA (adenine1779-N6/adenine1780-N6)-dimethyltransferase (RXN-11634)
   4 S-adenosyl-L-methionine + an adenine1779/adenine1780 in 18S rRNA -> 4 S-adenosyl-L-homocysteine + 4 H+ + an N6-dimethyladenine1779/N6-dimethyladenine1780 in 18S rRNA  (cytosol)
   Genes: (FisN_2Lh535 and FisN_2Lu601 and FisN_2Hh535) or (FisN_8Lh312 and FisN_8Hh312)

571. 16S rRNA (cytosine1402-N4)-methyltransferase (RXN-11638)
   S-adenosyl-L-methionine + a cytidine1402 in 16S rRNA -> S-adenosyl-L-homocysteine + an N4-methylcytidine1402 in 16S rRNA + H+  (cytosol)
   Genes: FisN_5Hh093 and FisN_5Lh093

572. pappalysin-1 (RXN-11688)
   H2O + an insulin-like growth factor-binding protein 4 -> 2 a peptide  (cytosol)
   Genes: (FisN_37Hh037) or (FisN_37Lh037) or (FisN_20Lh156) or (FisN_20Hh156)

573. pappalysin-1 (RXN-11692)
   H2O + an insulin-like growth factor-binding protein 5 -> 2 a peptide  (cytosol)
   Genes: (FisN_37Hh037) or (FisN_20Hh156) or (FisN_20Lh156) or (FisN_37Lh037)

574. triose/dihydroxyacetone kinase / FAD-AMP lyase (RXN-11695)
   FAD -> AMP + riboflavin cyclic-4',5'-phosphate  (cytosol)
   Genes: FisN_31Hh007 and FisN_31Lh007

575. 2-methoxy-6-polyprenyl-1,4-benzoquinol methylase (RXN-11754)
   S-adenosyl-L-methionine + a 2-methoxy-6-all-trans-polyprenyl-1,4-benzoquinol -> a 6-methoxy-3-methyl-2-all-trans-polyprenyl-1,4-benzoquinol + S-adenosyl-L-homocysteine + H+  (cytosol)
   Genes: FisN_21Lh211 and FisN_21Hh211

576. 2-octaprenyl-3-methyl-5-hydroxy-6-methoxy-1,4-benzoquinone methyltransferase (RXN-11758)
   S-adenosyl-L-methionine + a 3-demethyubiquinol -> a ubiquinol + S-adenosyl-L-homocysteine + H+  (cytosol)
   Genes: (FisN_2Hh105 and FisN_2Lh105) or (FisN_6Lh188 and FisN_6Hh188) or (FisN_1Hu362)

577. all-trans-8'-apo-beta-carotenal 15,15'-oxygenase (RXN-11783)
   8'-apo-β-carotenal + dioxygen -> all-trans-retinal + (2E,4E,6E)-2,6-dimethylocta-2,4,6-trienedial  (cytosol)
   Genes: (FisN_22Lh188 and FisN_22Hh188) or (FisN_3Lh521 and FisN_3Hh521) or (FisN_6Hh307 and FisN_6Lh307)

578. RXN-11811
   H+ + ammonia <-> ammonium  (cytosol)

579. 16S PsiI516 synthase (RXN-11833)
   a uridine516 in 16S rRNA -> a 16S rRNA pseudouridine516  (cytosol)
   Genes: FisN_5Hh083 and FisN_5Lh083

580. 23S rRNA pseudouridine2457 synthase (RXN-11834)
   uridine2457 in 23S rRNA -> a pseudouridine2457 in 23S rRNA  (cytosol)
   Genes: (FisN_5Hh083 and FisN_5Lh083) or (FisN_4Lh342)

581. 23S rRNA pseudouridine2604 synthase (RXN-11835)
   a uridine2604 in 23S rRNA -> a pseudouridine2604 in 23S rRNA  (cytosol)
   Genes: (FisN_5Hh083 and FisN_5Lh083) or (FisN_7Hu040)

582. 23S rRNA pseudouridine2605 synthase (RXN-11836)
   uridine2605 in 23S rRNA -> a pseudouridine2605 in 23S rRNA  (cytosol)
   Genes: (FisN_5Hh083 and FisN_5Lh083) or (FisN_7Hu040 and FisN_3Hh153 and FisN_3Lh153)

583. 23S rRNA pseudouridine1911/1915/1917 synthase (RXN-11837)
   a 23S rRNA uridine1911/1915/1917 -> a pseudouridine1911/1915/1917 in 23S rRNA  (cytosol)
   Genes: (FisN_28Hh044 and FisN_28Lh044) or (FisN_21Hh151 and FisN_21Lh151) or (FisN_5Hh351 and FisN_5Lh351)

584. tRNA pseudouridine synthase 9 (RXN-11839)
   a uridine55 in tRNA -> a pseudouridine55 in tRNA  (cytosol)
   Genes: (FisN_13Hh094 and FisN_13Lh094) or (FisN_36Hh005 and FisN_36Lh005) or (FisN_6Hh074 and FisN_6Lh074) or (FisN_36Lh023 and FisN_36Hh023) or (FisN_10Lh282 and FisN_10Hh282) or (FisN_6Hh017 and FisN_6Lh017) or (FisN_21Lh086) or (FisN_21Hh086)

585. tRNA pseudouridine synthase 9 (RXN-11840)
   a uridine65 in tRNA -> a pseudouridine65 in tRNA  (cytosol)
   Genes: (FisN_36Lh023 and FisN_36Hh023) or (FisN_13Hh094 and FisN_13Lh094) or (FisN_10Lh282 and FisN_10Hh282) or (FisN_5Hh351 and FisN_5Lh351) or (FisN_6Hh074 and FisN_6Lh074) or (FisN_6Hh017 and FisN_6Lh017) or (FisN_21Hh151 and FisN_21Lh151) or (FisN_21Lh086) or (FisN_21Hh086)

586. tRNA pseudouridine13 synthase (RXN-11841)
   a uridine13 in tRNA -> a pseudouridine13 in tRNA  (cytosol)
   Genes: (FisN_36Lh023 and FisN_36Hh023) or (FisN_13Lh154 and FisN_13Hh154) or (FisN_1Lh551 and FisN_1Hh551) or (FisN_13Hh094 and FisN_13Lh094) or (FisN_10Lh282 and FisN_10Hh282) or (FisN_6Hh074 and FisN_6Lh074) or (FisN_6Hh017 and FisN_6Lh017) or (FisN_21Lh086) or (FisN_21Hh086)

587. tRNA pseudouridine synthase 9 (RXN-11842)
   a uridine32 in tRNA -> a pseudouridine32 in tRNA  (cytosol)
   Genes: (FisN_36Lh023 and FisN_36Hh023) or (FisN_21Hh151 and FisN_21Lh151) or (FisN_13Hh094 and FisN_13Lh094) or (FisN_10Lh282 and FisN_10Hh282) or (FisN_6Hh017 and FisN_6Lh017) or (FisN_6Hh074 and FisN_6Lh074) or (FisN_12Hh197 and FisN_14Lh123 and FisN_25Hh023 and FisN_25Hh025 and FisN_25Lh025 and FisN_14Hh123 and FisN_12Lh197 and FisN_25Lh023) or (FisN_21Hh086 and FisN_21Lh086)

588. tRNA pseudouridine32 synthase / 23S rRNA pseudouridine746 synthase (RXN-11843)
   uridine746 in 23S rRNA -> a pseudouridine746 in 23S rRNA  (cytosol)
   Genes: (FisN_21Hh151 and FisN_21Lh151) or (FisN_12Hh197 and FisN_14Lh123 and FisN_25Hh023 and FisN_25Hh025 and FisN_25Lh025 and FisN_14Hh123 and FisN_12Lh197 and FisN_25Lh023)

589. 23S rRNA (uridine2552-2'-O)-methyltransferase (RXN-11845)
   S-adenosyl-L-methionine + uridine2552 in 23S rRNA -> a 2'-O-methyluridine2552 in 23S rRNA + S-adenosyl-L-homocysteine + H+  (cytosol)
   Genes: FisN_4Lu509 and FisN_UnNu014

590. tRNA (cytosine38-C5)-methyltransferase (RXN-11855)
   S-adenosyl-L-methionine + a cytosine38 in tRNA -> a 5-methylcytosine38 in tRNA + S-adenosyl-L-homocysteine + H+  (cytosol)
   Genes: FisN_11Hh044 and FisN_11Lh044 and FisN_5Hu274 and FisN_UnNu110

591. tRNA (cytidine32/guanosine34-2'-O)-methyltransferase (RXN-11866)
   S-adenosyl-L-methionine + a cytidine 32 in tRNA -> a 2'-O-methylcytidine32 in tRNA + S-adenosyl-L-homocysteine + H+  (cytosol)
   Genes: FisN_4Lu509 and FisN_UnNu014

592. protein O-GlcNAc transferase (RXN-11889)
   UDP-N-acetyl-α-D-glucosamine + a [protein]-L-serine -> UDP + an N-acetyl-β-D-glucosaminyl-L-serine-[protein] + H+  (cytosol)
   Genes: (FisN_11Hh165 and FisN_11Lh165) or (FisN_6Hh172 and FisN_6Lh172) or (FisN_10Hh060 and FisN_10Lh060)

593. protein O-GlcNAc transferase (RXN-11890)
   UDP-N-acetyl-α-D-glucosamine + a [protein]-L-threonine -> UDP + an N-acetyl-β-D-glucosaminyl-L-threonine-[protein] + H+  (cytosol)
   Genes: (FisN_11Hh165 and FisN_11Lh165) or (FisN_6Hh172 and FisN_6Lh172) or (FisN_10Hh060 and FisN_10Lh060)

594. protein-ribulosamine 3-kinase (RXN-12003)
   a [protein]-N6-D-ribulosyl-L-lysine + ATP <-> a [protein]-N6-(3-O-phospho-D-ribulosyl)-L-lysine + ADP + H+  (cytosol)
   Genes: FisN_22Hh264

595. Cortisol:NADP+ 11-oxidoreductase (RXN-12085)
   cortisol + NADP+ <-> cortisone + NADPH + H+  (cytosol)
   Genes: FisN_10Lh111 and FisN_10Hh111

596. alpha-D-galactosidase (RXN-12088)
   an α-D-galactoside + H2O -> α-D-galactopyranose + a non galactosylated galactose acceptor  (cytosol)
   Genes: FisN_16Lh109 and FisN_16Hh109

597. N-acyl-phosphatidylethanolamine-hydrolysing phospholipase D (RXN-12116)
   an N-acylphosphatidylethanolamine + H2O -> an N-acylethanolamine + a phosphatidate + H+  (cytosol)
   Genes: FisN_15Lh031 and FisN_15Hh031

598. sterol 3beta-glucosyltransferase (RXN-12125)
   UDP-α-D-glucose + brassicasterol -> UDP + brassicasterol 3-O-β-D-glucoside + H+  (cytosol)
   Genes: FisN_16Hh270 and FisN_16Lh270

599. sterol 3beta-glucosyltransferase (RXN-12126)
   UDP-α-D-glucose + stigmasterol -> UDP + stigmasterol 3-O-β-D-glucoside + H+  (cytosol)
   Genes: FisN_16Hh270 and FisN_16Lh270

600. sterol 3beta-glucosyltransferase (RXN-12127)
   UDP-α-D-glucose + cholesterol -> UDP + cholesteryl-β-D-glucoside + H+  (cytosol)
   Genes: FisN_16Hh270 and FisN_16Lh270

601. sterol 3beta-glucosyltransferase (RXN-12128)
   UDP-α-D-glucose + sitosterol -> UDP + β-sitosterol 3-O-β-D-glucoside + H+  (cytosol)
   Genes: FisN_16Hh270 and FisN_16Lh270

602. RXN-12201
   a maltodextrin + ATP + H2O <-> a 6-phosphogluco-maltodextrin + AMP + phosphate  (cytosol)
   Genes: (FisN_13Lh194 and FisN_13Hh194) or (FisN_3Hh195 and FisN_3Lh195) or (FisN_15Lh021 and FisN_15Hh021)

603. RXN-12304
   ATP + (2E,6E)-farnesol -> ADP + (2E,6E)-farnesyl phosphate + H+  (cytosol)
   Genes: FisN_9Lh352 and FisN_9Hh352

604. cellulose 1,4-beta-cellobiosidase (non-reducing end) (RXN-12305)
   cellotetraose + H2O -> 2 β-D-cellobiose  (cytosol)
   Genes: (FisN_3Hh004 and FisN_11Hu038 and FisN_31Hh027 and FisN_3Hh064 and FisN_3Lh004 and FisN_31Lh027 and FisN_3Hu005 and FisN_24Lh239 and FisN_3Hh045 and FisN_11Hh151 and FisN_3Lh045 and FisN_24Hh239 and FisN_3Lh064 and FisN_11Lh151 and FisN_11Lu039) or (FisN_11Hh346 and FisN_11Lh346)

605. RXN-12307
   ATP + geraniol -> ADP + geranyl monophosphate + H+  (cytosol)
   Genes: FisN_9Lh352 and FisN_9Hh352

606. RXN-12325
   ATP + geranylgeraniol -> ADP + all-trans-geranyl-geranyl monophosphate + H+  (cytosol)
   Genes: FisN_9Lh352 and FisN_9Hh352

607. (3S)-2,3-epoxy-2,3-dihydrosqualene mutase [cyclizing, (17Z)-protosta-17(20),24-dien-3beta-ol-forming] (RXN-12329)
   (3S)-2,3-epoxy-2,3-dihydrosqualene -> (17Z)-protosta-17(20),24-dien-3β-ol  (cytosol)
   Genes: FisN_10Lh107 and FisN_10Hh107

608. NAD+-ferredoxin reductase (RXN-12365)
   a reduced 2[4Fe-4s] ferredoxin + NAD+ + H+ <-> an oxidized 2[4Fe-4s] ferredoxin + NADH  (cytosol)
   Genes: FisN_1Lh518 and FisN_1Hh518

609. tRNA (guanine26-N2/guanine27-N2)-dimethyltransferase (RXN-12377)
   2 S-adenosyl-L-methionine + a guanine26 in tRNA -> an N2dimethylguanine26 in tRNA + 2 S-adenosyl-L-homocysteine + 2 H+  (cytosol)
   Genes: FisN_1Lh028 and FisN_1Hh028

610. tRNA (guanine26-N2/guanine27-N2)-dimethyltransferase (RXN-12378)
   S-adenosyl-L-methionine + a guanine26/guanine27 in tRNA -> an N2-methylguanine26/guanine27 in tRNA + S-adenosyl-L-homocysteine + H+  (cytosol)
   Genes: FisN_1Lh028 and FisN_1Hh028

611. tRNA (guanine26-N2/guanine27-N2)-dimethyltransferase (RXN-12379)
   S-adenosyl-L-methionine + an N2-methylguanine26/guanine27 in tRNA -> an N2 dimethylguanine26/guanine27 in tRNA + S-adenosyl-L-homocysteine + H+  (cytosol)
   Genes: FisN_1Lh028 and FisN_1Hh028

612. tRNA (guanine26-N2/guanine27-N2)-dimethyltransferase (RXN-12380)
   S-adenosyl-L-methionine + an N2 dimethylguanine26/guanine27 in tRNA -> an N2-dimethylguanine26/N2-methylguanine27 + S-adenosyl-L-homocysteine + H+  (cytosol)
   Genes: FisN_1Lh028 and FisN_1Hh028

613. tRNA (guanine26-N2/guanine27-N2)-dimethyltransferase (RXN-12381)
   S-adenosyl-L-methionine + an N2-dimethylguanine26/N2-methylguanine27 -> an N2-dimethylguanine26/N2-dimethylguanine27 + S-adenosyl-L-homocysteine + H+  (cytosol)
   Genes: FisN_1Lh028 and FisN_1Hh028

614. tRNA (guanine26-N2/guanine27-N2)-dimethyltransferase (RXN-12382)
   4 S-adenosyl-L-methionine + a guanine26/guanine27 in tRNA -> an N2-dimethylguanine26/N2-dimethylguanine27 + 4 S-adenosyl-L-homocysteine + 4 H+  (cytosol)
   Genes: FisN_1Lh028 and FisN_1Hh028

615. tRNA (guanine37-N1)-methyltransferase (RXN-12458)
   S-adenosyl-L-methionine + a guanine37 in tRNA -> an N1-methylguanine37 in tRNA + S-adenosyl-L-homocysteine + H+  (cytosol)
   Genes: (FisN_17Lh219 and FisN_17Hh219) or (FisN_7Hh266 and FisN_7Lh266) or (FisN_7Lh143 and FisN_7Hh143)

616. tRNA (adenine57-N1/adenine58-N1)-methyltransferase catalytic subunit (RXN-12469)
   2 S-adenosyl-L-methionine + an adenine57/adenine58 in tRNA -> 2 S-adenosyl-L-homocysteine + N1-methyladenine57/N1-methyladenine58 in tRNA + 2 H+  (cytosol)
   Genes: (FisN_12Lh051 and FisN_12Hh051) or (FisN_1Hh479 and FisN_1Lh479) or (FisN_32Hu037) or (FisN_3Hh554 and FisN_3Lh554)

617. S-adenosyl-L-methionine:tRNA (adenine22-N1)-methyltransferase (RXN-12472)
   S-adenosyl-L-methionine + an adenine22 in tRNA -> S-adenosyl-L-homocysteine + H+ + N1-methyladenine22 in tRNA  (cytosol)
   Genes: FisN_UnNu043

618. L-Tyrosine:oxygen oxidoreductase (deaminating) (RXN-12487)
   L-tyrosine + H2O + dioxygen -> 3-(4-hydroxyphenyl)pyruvate + ammonium + hydrogen peroxide  (cytosol)
   Genes: (FisN_15Hh182 and FisN_15Lh182) or (FisN_6Lh379 and FisN_6Hh379)

619. CrtL-e (RXN-12495)
   a carotenoid ψ-end group -> a carotenoid ε-end group  (cytosol)
   Genes: FisN_3Lh499 and FisN_3Hh499

620. lycopene beta-cyclase (RXN-12496)
   a carotenoid ψ-end group -> a carotenoid β-end group  (cytosol)
   Genes: FisN_3Lh499 and FisN_3Hh499

621. Pus2 (RXN-12497)
   mitochondrial tRNA uridine 27/28 -> mitochondrial tRNA pseudouridine 27/28  (cytosol)
   Genes: (FisN_36Lh023 and FisN_36Hh023) or (FisN_13Hh094 and FisN_13Lh094) or (FisN_10Lh282 and FisN_10Hh282)

622. Pus6p (RXN-12499)
   a uridine31 in tRNA -> a pseudouridine31 in tRNA  (cytosol)
   Genes: (FisN_36Lh023 and FisN_36Hh023) or (FisN_13Hh094 and FisN_13Lh094) or (FisN_10Lh282 and FisN_10Hh282)

623. diacylglycerol O-acyltransferase 2-like protein 4 (RXN-12547)
   palmitoyl-CoA + all-trans-retinol -> all-trans-retinyl palmitate + CoA  (cytosol)
   Genes: (FisN_23Lh193 and FisN_23Hh193) or (FisN_3Hh339) or (FisN_21Lh158)

624. xanthine dehydrogenase/oxidase (RXN-12615)
   an organic molecule + H2O + 2 dioxygen -> an alcohol + 2 superoxide + 2 H+  (cytosol)
   Genes: FisN_16Hh007 and FisN_16Lh007

625. 3-dehydrosphinganine reductase (RXN-12645)
   3-dehydrosphinganine + NADPH + H+ -> L-threo-sphinganine + NADP+  (cytosol)
   Genes: FisN_1Hh251 and FisN_1Lh251

626. CYP88D6 (RXN-12680)
   β-amyrin + 2 dioxygen + 2 a reduced [NADPH-hemoprotein reductase] -> 11-oxo-β-amyrin + 3 H2O + 2 an oxidized [NADPH-hemoprotein reductase]  (cytosol)
   Genes: FisN_2Lu563 and FisN_2HuN32 and FisN_13Hu333

627. RXN-13506
   3 dioxygen + 11-oxo-β-amyrin + 3 a reduced [NADPH-hemoprotein reductase] -> glycyrrhetinate + 3 an oxidized [NADPH-hemoprotein reductase] + 4 H2O + H+  (cytosol)
   Genes: (FisN_16Lh217 and FisN_16Hh217) or (FisN_33Hh065 and FisN_33Lh065)

628. cholesterol C26-monooxygenase (RXN-12701)
   cholesterol + 6 a reduced ferredoxin [iron-sulfur] cluster + 5 H+ + 3 dioxygen -> (25S)-3β-hydroxycholest-5-en-26-oate + 6 an oxidized ferredoxin [iron-sulfur] cluster + 4 H2O  (cytosol)
   Genes: FisN_4Hh549 and FisN_4Lh549

629. tRNA pseudouridine38/39 synthase (RXN-12727)
   a uridine38/39 in tRNA -> a pseudouridine38/39 in tRNA  (cytosol)
   Genes: (FisN_36Lh023 and FisN_36Hh023) or (FisN_6Hh017 and FisN_6Lh017) or (FisN_13Hh094 and FisN_13Lh094) or (FisN_10Lh282 and FisN_10Hh282)

630. mRNA-decapping enzyme subunit 2 (RXN-12817)
   a 5'-(N7-methyl 5'-triphosphoguanosine)-(ribonucleotide)-[mRNA] + H2O -> N7-methylguanosine 5'-diphosphate + a 5'-phosphopurine-[mRNA] + 2 H+  (cytosol)
   Genes: (FisN_2Lh193 and FisN_2Hh193) or (FisN_14Lh316 and FisN_14Hh316)

631. m7GpppX diphosphatase (RXN-12826)
   H2O + a 5'-(N7-methyl 5'-triphosphoguanosine)-(ribonucleotide)-[mRNA] -> N7-methylguanosine 5'-phosphate + a diphospho-5'-ribonucleotide-[mRNA] + 2 H+  (cytosol)
   Genes: (FisN_2Hh205 and FisN_2Lh205) or (FisN_5Hh028 and FisN_5Lh028)

632. ureidoacrylate peracid hydrolase (RXN-12894)
   (Z)-3-ureidoacrylate + H2O + H+ -> (Z)-3-aminoacrylate + CO2 + ammonium  (cytosol)
   Genes: FisN_19Lh234

633. ureidoacrylate peracid hydrolase (RXN-12895)
   (Z)-2-methylureidoacrylate + H2O + H+ -> (Z)-2-methylaminoacrylate + CO2 + ammonium  (cytosol)
   Genes: FisN_19Lh234

634. 3-isopropylmalate dehydrogenase (RXN-13158)
   (2R,3S)-3-isopropylmalate + NAD+ -> 4-methyl-2-oxopentanoate + CO2 + NADH  (cytosol)
   Genes: FisN_8Lh055 and FisN_8Hh055

635. 4-methyl-2-oxopentanoate dehydrogenase (lipoamide) (KETOISOCAPROATE-RXN)
   4-methyl-2-oxopentanoate + a [BCAA dehydrogenase E2 protein] N6-lipoyl-L-lysine + H+ -> a [apo BCAA dehydrogenase E2 protein] N6-S-[3-methylbutanoyl]dihydrolipoyl-L-lysine + CO2  (cytosol)
   Genes: (FisN_14Hh092 and FisN_14Lh092) or (FisN_30Lh027 and FisN_30Hh027)

636. RXN-17525
   4-methyl-2-oxopentanoate + NADPH + H+ -> (R)-2-hydroxy-4-methylpentanoate + NADP+  (cytosol)
   Genes: FisN_12Hh081 and FisN_1Lh253 and FisN_1Hh253 and FisN_12Lh081

637. Sulfur:oxygen oxidoreductase (RXN-13161)
   S-sulfanylglutathione + dioxygen + H2O -> glutathione + sulfite + 2 H+  (cytosol)
   Genes: FisN_14Hu035 and FisN_UnNu044 and FisN_UnNu053

638. 3-isopropylmalate dehydratase (RXN-13163)
   (2R,3S)-3-isopropylmalate <-> (2S)-2-isopropylmalate  (cytosol)
   Genes: (FisN_6Lh385 and FisN_6Hh385) or (FisN_6Hh354 and FisN_6Lh354)

639. ent-kaurenoic acid oxidase (RXN-13189)
   ent-kaur-16-en-19-oate + 3 dioxygen + 3 a reduced [NADPH-hemoprotein reductase] -> gibberellin A12 + 4 H2O + 3 an oxidized [NADPH-hemoprotein reductase] + H+  (cytosol)
   Genes: FisN_2Lu563 and FisN_2HuN32 and FisN_13Hu333

640. sepiapterin reductase (RXN-13222)
   sepiapterin + NADPH + H+ -> L-threo-7,8-dihydrobiopterin + NADP+  (cytosol)
   Genes: FisN_1Hh059 and FisN_1Lh059

641. acyl-[acyl-carrier-protein] synthetase (n-C14:0) (RXN-13266)
   ATP + tetradecanoate + a soluble [acyl-carrier protein] -> a myristoyl-[acp] + AMP + diphosphate  (cytosol)
   Genes: FisN_26Lh078 and FisN_26Hh078

642. PGP phosphatase (RXN-13313)
   phosphatidylglycerolphosphate (1-oleoyl, 2-palmitoyl) + H2O -> 1-oleoyl-2-palmitoyl-phosphatidylglycerol + phosphate  (cytosol)
   Genes: (FisN_25Hu089) or (FisN_6Lh371 and FisN_6Hh371) or (FisN_12Lh275 and FisN_12Hh275) or (FisN_4Hu524)

643. 15-cis-phytoene/all-trans-phytoene synthase (RXN-13323)
   2 geranylgeranyl diphosphate -> 15-cis-phytoene + 2 diphosphate  (cytosol)
   Genes: (FisN_5Lh450 and FisN_5Hh450) or (FisN_21Lh008 and FisN_21Hh008) or (FisN_3Hh471 and FisN_3Lh471) or (FisN_18Hh122)

644. 15-cis-phytoene desaturase (RXN-11355)
   15-cis-phytoene + 2 a plastoquinone -> 9,15,9'-tri-cis-ζ-carotene + 2 a plastoquinol  (cytosol)
   Genes: (FisN_12Lh284 and FisN_12Hh284) or (FisN_32Lh044 and FisN_32Hh044) or (FisN_5Lh241 and FisN_5Hh241)

645. RXN-13329
   H+ + 2-iminoacetate + H2O -> glyoxylate + ammonium  (cytosol)

646. phosphatidylinositol phospholipase C, delta (RXN-13334)
   a 1-phosphatidyl-1D-myo-inositol 4-phosphate + H2O -> a 1,2-diacyl-sn-glycerol + D-myo-inositol (1,4)-bisphosphate + H+  (cytosol)
   Genes: (FisN_4Hh561 and FisN_4Lh561) or (FisN_1Hh059 and FisN_1Lh059) or (FisN_15Hh267) or (FisN_15Lh267) or (FisN_3Lh483) or (FisN_3Hh483)

647. uroporphyrin-III C-methyltransferase (RXN-13403)
   2 S-adenosyl-L-methionine + uroporphyrinogen-III -> 2 S-adenosyl-L-homocysteine + precorrin-2 + H+  (cytosol)
   Genes: (FisN_9Hh177 and FisN_9Lh177) or (FisN_18Hh226 and FisN_18Lh226)

648. eicosapentaenoyl-CoA hydrolase (RXN-13430)
   (5Z,8Z,11Z,14Z,17Z)-icosapentaenoyl-CoA + H2O -> (5Z,8Z,11Z,14Z,17Z)-icosapentaenoate + CoA + H+  (cytosol)
   Genes: FisN_20Hh035 and FisN_20Lh035

649. rxn11717 (RXN-13435)
   dihomo γ-linolenoyl-CoA + H2O -> di-homo-γ-linolenate + CoA + H+  (cytosol)
   Genes: FisN_20Hh035 and FisN_20Lh035

650. RXN-13507
   lupeol + 3 a reduced [NADPH-hemoprotein reductase] + 3 dioxygen -> betulinate + 3 an oxidized [NADPH-hemoprotein reductase] + 4 H2O + H+  (cytosol)
   Genes: FisN_2Lu563 and FisN_2HuN32 and FisN_13Hu333

651. RXN-13508
   α-amyrin + 3 a reduced [NADPH-hemoprotein reductase] + 3 dioxygen -> ursolate + 3 an oxidized [NADPH-hemoprotein reductase] + 4 H2O + H+  (cytosol)
   Genes: FisN_2Lu563 and FisN_2HuN32 and FisN_13Hu333

652. [ribulose-bisphosphate carboxylase]/[fructose-bisphosphate aldolase]-lysine N-methyltransferase (RXN-13588)
   3 S-adenosyl-L-methionine + [fructose-bisphosphate aldolase]-lysine -> 3 S-adenosyl-L-homocysteine + a [fructose-bisphosphate aldolase]-N6,N6,N6-trimethyl-L-lysine + 3 H+  (cytosol)
   Genes: (FisN_3Lh588 and FisN_3Hh588) or (FisN_10Lh082 and FisN_10Hh082)

653. abhydrolase domain-containing protein 10 (RXN-13605)
   mycophenolic acid O-acyl-glucuronide + H2O -> mycophenolate + D-glucopyranuronate + H+  (cytosol)
   Genes: FisN_2Hh357

654. (5R)-5-phosphonooxy-L-lysine phosphate-lyase (deaminating; (S)-2-amino-6-oxohexanoate-forming) (RXN-13609)
   (5R)-5-phosphooxy-L-lysine + H2O <-> (S)-2-amino-6-oxohexanoate + ammonium + phosphate  (cytosol)
   Genes: FisN_13Lh057 and FisN_13Hh057

655. RXN-13671
   isobutanal + CoA + NAD+ <-> isobutanoyl-CoA + H+ + NADH  (cytosol)
   Genes: FisN_21Lh044 and FisN_21Hh044

656. aspartoacylase (RXN-13680)
   N-acetyl-L-aspartate + H2O -> L-aspartate + acetate  (cytosol)
   Genes: FisN_17Hh283 and FisN_17Lh283

657. RXN-13683
   an N-acylated aromatic-L-amino acid + H2O -> a carboxylate + an aromatic L-amino acid  (cytosol)
   Genes: FisN_17Hh283 and FisN_17Lh283

658. aminoacylase (RXN-13684)
   H2O + a mercapturate -> an L-cysteine-S-conjugate + acetate  (cytosol)
   Genes: (FisN_17Hh283 and FisN_17Lh283) or (FisN_21Lh085 and FisN_21Hh085) or (FisN_18Hh209 and FisN_18Lh209)

659. RXN-13685
   2 an oxidized adrenodoxin + NADPH -> 2 a reduced adrenodoxin + NADP+ + H+  (cytosol)
   Genes: (FisN_17Lh091 and FisN_17Hh091) or (FisN_3Lh040 and FisN_3Hh040) or (FisN_1Lh518 and FisN_1Hh518) or (FisN_5Lh005 and FisN_5Hh005)

660. L-gulonolactone oxidase (RXN-13689)
   L-gulono-1,4-lactone + dioxygen -> L-ascorbate + hydrogen peroxide + H+  (cytosol)
   Genes: FisN_8Hh073 and FisN_8Lh073

661. RXN-12876
   L-ascorbate + 2 an oxidized c-type cytochrome -> dehydroascorbate + 2 a reduced c-type cytochrome + 2 H+  (cytosol)

662. cytochrome c peroxidase (CYTOCHROME-C-PEROXIDASE-RXN)
   hydrogen peroxide + 2 a reduced c-type cytochrome + 2 H+ -> 2 H2O + 2 an oxidized c-type cytochrome  (cytosol)
   Genes: (FisN_10Lh186 and FisN_10Hh186) or (FisN_9Hh325 and FisN_9Lh325) or (FisN_5Hh251 and FisN_4Lh388 and FisN_5Lh251 and FisN_4Hh388) or (FisN_7Hh361 and FisN_7Lh361)

663. ferrocytochrome-c:Fe3+ oxidoreductase (IRON--CYTOCHROME-C-REDUCTASE-RXN)
   Fe3+ + a reduced c-type cytochrome <-> Fe2+ + an oxidized c-type cytochrome  (cytosol)
   Genes: FisN_3Hh522 and FisN_3Lh522

664. L-galactono-1,4-lactone dehydrogenase (RXN-13183)
   L-galactono-1,4-lactone + 4 an oxidized c-type cytochrome -> dehydroascorbate + 4 a reduced c-type cytochrome + 5 H+  (cytosol)
   Genes: (FisN_8Hh073 and FisN_8Lh073) or (FisN_29Lh086 and FisN_29Hh086)

665. RXN-12862
   dehydroascorbate + H2O + H+ -> dehydroascorbate (bicyclic form)  (cytosol)

666. dehydroascorbate hydrolase (RXN-12861)
   dehydroascorbate (bicyclic form) -> H+ + 2,3-didehydro-L-gulonate  (cytosol)

667. Fe(II):oxygen oxidoreductase (RXN0-1483)
   4 Fe2+ + 4 H+ + dioxygen -> 4 Fe3+ + 2 H2O  (cytosol)
   Genes: FisN_32Hu042

668. violaxanthin de-epoxidase (RXN-13185)
   violaxanthin + 2 L-ascorbate -> zeaxanthin + 2 dehydroascorbate + 2 H2O  (cytosol)
   Genes: (FisN_2Hh491 and FisN_2Lh491) or (FisN_17Lh008 and FisN_17Hh008) or (FisN_10Lh272 and FisN_10Hh272)

669. zeaxanthin epoxidase (RXN-13193)
   zeaxanthin + 4 a reduced ferredoxin [iron-sulfur] cluster + 4 H+ + 2 dioxygen -> violaxanthin + 4 an oxidized ferredoxin [iron-sulfur] cluster + 2 H2O  (cytosol)
   Genes: (FisN_4Lh348 and FisN_22Hh164 and FisN_16Lh172 and FisN_4Hh348 and FisN_16Hh172 and FisN_22Lh164) or (FisN_22Lh164 and FisN_22Hh164) or (FisN_16Lh172 and FisN_16Hh172) or (FisN_4Lh348 and FisN_4Hh348)

670. RXN-19389
   4-hydroxyamphetamine + dioxygen + 2 L-ascorbate + 2 H+ -> 4-hydroxynorephedrine + 2 monodehydroascorbate radical + H2O  (cytosol)
   Genes: FisN_9Hh086 and FisN_5Hh331 and FisN_9Lh086 and FisN_5Lh331

671. RXN-19390
   (S)-amphetamine + dioxygen + 2 L-ascorbate + 2 H+ -> (1R,2S)-norephedrine + 2 monodehydroascorbate radical + H2O  (cytosol)
   Genes: FisN_9Hh086 and FisN_5Hh331 and FisN_9Lh086 and FisN_5Lh331

672. 3-hydroxyisobutyryl-CoA hydrolase (RXN-13721)
   H2O + 3-hydroxy-isobutanoyl-CoA -> 3-hydroxy-isobutanoate + H+ + CoA  (cytosol)
   Genes: FisN_9Hu211 and FisN_9Hu210

673. (R)-2-hydroxybutane-1,2,4-tricarboxylate hydro-lyase [(1R,2S)-1-hydroxybutane-1,2,4-tricarboxylate-forming] (RXN-13722)
   (2R)-homocitrate -> (1R,2S)-homoisocitrate  (cytosol)
   Genes: FisN_6Lh385 and FisN_6Hh385

674. sterol 14-demethylase (RXN-13961)
   a 14α-methylsteroid + 3 dioxygen + 3 a reduced [NADPH-hemoprotein reductase] -> a Δ14steroid + formate + 4 H2O + 3 an oxidized [NADPH-hemoprotein reductase] + H+  (cytosol)
   Genes: FisN_17Lh280 and FisN_17Hh280

675. ADAR1 (RXN-13992)
   H+ + an adenine in double-stranded RNA + H2O -> a hypoxanthine in double-stranded RNA + ammonium  (cytosol)
   Genes: (FisN_39Hh008 and FisN_39Lh008) or (FisN_11Lh176 and FisN_11Hh176) or (FisN_25Hh183 and FisN_25Lh183)

676. tRNA-specific adenosine deaminase 1 (RXN-13996)
   H+ + an adenine37 in tRNAala + H2O <-> a hypoxanthine37 in tRNAala + ammonium  (cytosol)
   Genes: (FisN_39Hh008 and FisN_39Lh008) or (FisN_11Lh176 and FisN_11Hh176)

677. tRNA(adenine34) deaminase (RXN-13997)
   H+ + an adenine34 in tRNA + H2O -> a hypoxanthine 34 in tRNAs + ammonium  (cytosol)
   Genes: FisN_13Hh274 and FisN_13Lh274

678. apyrase (RXN-14024)
   a nucleoside triphosphate + 2 H2O -> 2 phosphate + 2 H+ + a nucleoside 5'-monophosphate  (cytosol)
   Genes: (FisN_5Hh008 and FisN_5Lh008) or (FisN_30Hh003 and FisN_30Lh003) or (FisN_5Lh327) or (FisN_7Lh001) or (FisN_7Hh001)

679. aconitate hydratase 2 / 2-methylisocitrate dehydratase (RXN-14047)
   citrate <-> D-threo-isocitrate  (cytosol)
   Genes: FisN_31Lh083 and FisN_31Hh083

680. RXN-14056
   (R)-methylmalonate-semialdehyde <-> (S)-methylmalonate-semialdehyde  (cytosol)

681. 2',3'-Cyclic GMP 3'-nucleotidohydrolase (RXN-14064)
   guanosine 2',3'-cyclic monophosphate + H2O -> guanosine 3'-monophosphate + H+  (cytosol)
   Genes: FisN_4Lh346 and FisN_4Hh346

682. Guanosine 3'-phosphate phosphohydrolase (RXN-14124)
   guanosine 3'-monophosphate + H2O -> guanosine + phosphate  (cytosol)
   Genes: FisN_2Lh468 and FisN_2Hh468

683. glycerophosphoryl diester phosphodiesterase (RXN-14073)
   glycerophosphoglycerol + H2O -> glycerol + sn-glycerol 3-phosphate + H+  (cytosol)
   Genes: (FisN_7Lh103 and FisN_7Hh103) or (FisN_15Lh117 and FisN_15Hh117)

684. 2',3'-Cyclic UMP 3'-nucleotidohydrolase (RXN-14091)
   uridine 2'3'-cyclic monophosphate + H2O -> uridine 3'-monophosphate + H+  (cytosol)
   Genes: FisN_4Lh346 and FisN_4Hh346

685. Uridine 3'-monophosphate phosphohydrolase (RXN-14115)
   uridine 3'-monophosphate + H2O -> uridine + phosphate  (cytosol)
   Genes: FisN_2Lh468 and FisN_2Hh468

686. GTP:uridine 5'-phosphotransferase (URKI-RXN)
   GTP + uridine -> H+ + UMP + GDP  (cytosol)
   Genes: (FisN_7Hh323 and FisN_7Lh323) or (FisN_4Lh374 and FisN_4Hh374) or (FisN_25Lh043 and FisN_25Hh043) or (FisN_37Lh031 and FisN_7Hh359 and FisN_37Hh031 and FisN_7Lh359 and FisN_22Lh096 and FisN_7Hu358 and FisN_22Hh096 and FisN_21Hh212)

687. aldehyde reductase (RXN-14102)
   L-arabinitol + NAD+ <-> L-arabinose + NADH + H+  (cytosol)
   Genes: (FisN_5Lh037) or (FisN_5Hh037)

688. 2',3'-Cyclic CMP 3'-nucleotidohydrolase (RXN-14112)
   cytidine 2',3'-cyclic monophosphate + H2O -> cytidine-3'-monophosphate + H+  (cytosol)
   Genes: FisN_4Lh346 and FisN_4Hh346

689. Cytidine 3'-phosphate phosphohydrolase (RXN-14090)
   H2O + cytidine-3'-monophosphate -> cytidine + phosphate  (cytosol)
   Genes: FisN_2Lh468 and FisN_2Hh468

690. uridine kinase (CYTIDINEKIN-RXN)
   cytidine + GTP -> H+ + CMP + GDP  (cytosol)
   Genes: (FisN_4Lh374 and FisN_4Hh374) or (FisN_25Lh043 and FisN_25Hh043) or (FisN_37Lh031 and FisN_7Hh359 and FisN_37Hh031 and FisN_7Lh359 and FisN_22Lh096 and FisN_7Hu358 and FisN_22Hh096 and FisN_21Hh212) or (FisN_7Hh323 and FisN_7Lh323)

691. Cytidine:orthophosphate alpha-D-ribosyltransferase (RXN-22505)
   cytidine + phosphate <-> cytosine + α-D-ribose-1-phosphate  (cytosol)
   Genes: FisN_19Hh281 and FisN_19Lh281

692. 2',3'-Cyclic AMP 3'-nucleotidohydrolase (RXN-14113)
   adenosine 2',3'-cyclic monophosphate + H2O -> H+ + adenosine 3'-monophosphate  (cytosol)
   Genes: FisN_4Lh346 and FisN_4Hh346

693. 3'-Adenosine monophosphate phosphohydrolase (RXN-14126)
   adenosine 3'-monophosphate + H2O -> adenosine + phosphate  (cytosol)
   Genes: FisN_2Lh468 and FisN_2Hh468

694. pyruvate kinase (RXN-14117)
   phosphoenolpyruvate + GDP + H+ -> pyruvate + GTP  (cytosol)
   Genes: (FisN_14Hh001 and FisN_14Lh001 and FisN_8Lh397 and FisN_8Hh397) or (FisN_14Hh069 and FisN_14Lh069) or (FisN_17Hh080 and FisN_17Lh080) or (FisN_13Hh050 and FisN_13Lh050)

695. RXN-14129
   H+ + 5-fluorocytosine + H2O -> 5-fluorouracil + ammonium  (cytosol)
   Genes: FisN_18Hh096 and FisN_18Lh096

696. glycerophosphoryl diester phosphodiesterase (RXN-14136)
   glycerophosphoserine + H2O -> H+ + sn-glycerol 3-phosphate + L-serine  (cytosol)
   Genes: (FisN_7Lh103 and FisN_7Hh103) or (FisN_15Lh117 and FisN_15Hh117)

697. L-serine dehydratase (4.3.1.17-RXN)
   L-serine -> pyruvate + ammonium  (cytosol)
   Genes: (FisN_12Lh287 and FisN_12Hh287) or (FisN_28Lh106 and FisN_28Hh106) or (FisN_22Lu153) or (FisN_5Lh254 and FisN_5Hh254) or (FisN_16Lh092 and FisN_16Hh092)

698. 3-hydroxy acid dehydrogenase / malonic semialdehyde reductase (RXN-16003)
   L-serine + NADP+ -> 2-aminoacetaldehyde + NADPH + CO2  (cytosol)
   Genes: FisN_28Hh015

699. tryptophan synthase (TRYPSYN-RXN)
   L-serine + (1S,2R)-1-C-(indol-3-yl)glycerol 3-phosphate -> L-tryptophan + H2O + D-glyceraldehyde 3-phosphate  (cytosol)
   Genes: FisN_6Lh318 and FisN_6Hh318

700. pyruvate kinase (RXN-14192)
   phosphoenolpyruvate + dADP + H+ -> pyruvate + dATP  (cytosol)
   Genes: (FisN_13Hh050 and FisN_13Lh050) or (FisN_14Hh001 and FisN_14Lh001 and FisN_8Lh397 and FisN_8Hh397) or (FisN_14Hh069 and FisN_14Lh069) or (FisN_17Hh080 and FisN_17Lh080)

701. 5-Methylcytosine aminohydrolase (RXN-14197)
   5-methylcytosine + H2O + H+ -> thymine + ammonium  (cytosol)
   Genes: FisN_18Hh096 and FisN_18Lh096

702. 5,6-Dihydrothymine:NAD+ oxidoreductase (RXN0-6565)
   5,6-dihydrothymine + NAD+ <-> thymine + NADH + H+  (cytosol)
   Genes: FisN_25Lh028 and FisN_25Hh028

703. apyrase (RXN-14198)
   dCTP + 2 H2O -> dCMP + 2 phosphate + 2 H+  (cytosol)
   Genes: (FisN_5Hh008 and FisN_5Lh008) or (FisN_5Lh327) or (FisN_7Lh001) or (FisN_7Hh001)

704. apyrase (RXN-14199)
   dUTP + 2 H2O -> dUMP + 2 phosphate + 2 H+  (cytosol)
   Genes: (FisN_5Hh008 and FisN_5Lh008) or (FisN_5Lh327) or (FisN_7Lh001) or (FisN_7Hh001)

705. apyrase (RXN-14200)
   dTTP + 2 H2O -> dTMP + 2 phosphate + 2 H+  (cytosol)
   Genes: (FisN_5Hh008 and FisN_5Lh008) or (FisN_5Lh327) or (FisN_7Lh001) or (FisN_7Hh001)

706. apyrase (RXN-14201)
   GTP + 2 H2O -> GMP + 2 phosphate + 2 H+  (cytosol)
   Genes: (FisN_5Hh008 and FisN_5Lh008) or (FisN_5Lh327) or (FisN_7Lh001) or (FisN_7Hh001)

707. pyruvate kinase (RXN-14207)
   phosphoenolpyruvate + dGDP + H+ -> dGTP + pyruvate  (cytosol)
   Genes: (FisN_17Hh080 and FisN_17Lh080) or (FisN_14Hh069 and FisN_14Lh069) or (FisN_14Hh001 and FisN_14Lh001 and FisN_8Lh397 and FisN_8Hh397) or (FisN_13Hh050 and FisN_13Lh050)

708. dGTP triphosphohydrolase (DGTPTRIPHYDRO-RXN)
   H2O + dGTP -> 2'-deoxyguanosine + H+ + triphosphate  (cytosol)
   Genes: FisN_16Hh284 and FisN_16Lh284

709. apyrase (RXN-14208)
   dGTP + 2 H2O -> dGMP + 2 phosphate + 2 H+  (cytosol)
   Genes: (FisN_5Hh008 and FisN_5Lh008) or (FisN_5Lh327) or (FisN_7Lh001) or (FisN_7Hh001)

710. 5'-nucleotidase (RXN-14227)
   β-nicotinate D-ribonucleotide + H2O -> β-D-ribosylnicotinate + phosphate  (cytosol)
   Genes: (FisN_3Hh369 and FisN_3Lh369) or (FisN_1Hh646 and FisN_1Lh646) or (FisN_3Hh063 and FisN_3Lh063) or (FisN_32Lh050 and FisN_32Hh050) or (FisN_5Hh125) or (FisN_5Lh125)

711. Estrone 3-sulfate sulfohydrolase (RXN-14263)
   estrone 3-sulfate + H2O -> estrone + sulfate + H+  (cytosol)
   Genes: FisN_3Hh565 and FisN_3Lh565

712. 17beta-estradiol 17-dehydrogenase / 3alpha(17beta)-hydroxysteroid dehydrogenase (NAD+) (RXN-22013)
   17β-estradiol + NAD+ <-> estrone + NADH + H+  (cytosol)
   Genes: (FisN_20Lh225) or (FisN_9Hu162) or (FisN_20Hh225)

713. 5-amino-4-imidazolecarboxamide phosphoribosyltransferase (RXN-14270)
   5-amino-4-imidazolecarboxyamide + 5-phospho-α-D-ribose 1-diphosphate -> diphosphate + 5-amino-1-(5-phospho-D-ribosyl)imidazole-4-carboxamide  (cytosol)
   Genes: (FisN_19Hh184 and FisN_19Lh184) or (FisN_21Lh220 and FisN_21Hh220)

714. RXN-14283
   maltoheptaose + H2O -> maltohexaose + D-glucopyranose  (cytosol)
   Genes: (FisN_5Hh368 and FisN_5Lh368) or (FisN_14Hh234 and FisN_14Lh234)

715. rxn02265 (RXN-14396)
   preuroporphyrinogen -> uroporphyrinogen-I + H2O  (cytosol)

716. uroporphyrinogen decarboxylase (RXN-10642)
   uroporphyrinogen-I + 4 H+ -> coproporphyrinogen I + 4 CO2  (cytosol)
   Genes: (FisN_8Hh174 and FisN_8Lh174) or (FisN_8Lh243 and FisN_8Hh243) or (FisN_16Hh066 and FisN_16Lh066)

717. RXN-14455
   Cu+ [cytosol] + ATP [cytosol] + H2O [cytosol] -> Cu+ [extracellular] + ADP [cytosol] + phosphate [cytosol] + H+ [cytosol]
   Genes: (FisN_18Hh138 and FisN_7Hh274 and FisN_7Lh274 and FisN_18Lh138) or (FisN_25Hh216 and FisN_25Lh216) or (FisN_1Lh634 and FisN_1Hh634)